Tetrahydrofolate interconversion in Thiohalocapsa marina

Class: One-carbon metabolism. Proteins placed by automatic annotation (unreviewed entries).

Member: glycine hydroxymethyltransferase (EC 2.1.2.1). Genes: glyA (F2Q65_03805, A0A5M8FTA0)
  (6R)-5,10-methylene-5,6,7,8-tetrahydrofolate + glycine + H2O = (6S)-5,6,7,8-tetrahydrofolate + L-serine [RHEA:15481]
Member: methylenetetrahydrofolate reductase (NADH) (EC 1.5.1.54); methylenetetrahydrofolate reductase [NAD(P)H] (EC 1.5.1.20). Genes: metF (F2Q65_08000, A0A5M8FL61)
  (6S)-5-methyl-5,6,7,8-tetrahydrofolate + NAD(+) = (6R)-5,10-methylene-5,6,7,8-tetrahydrofolate + NADH + H(+) [RHEA:19821]
Member: methylenetetrahydrofolate dehydrogenase (NADP(+)) (EC 1.5.1.5); methenyltetrahydrofolate cyclohydrolase (EC 3.5.4.9). Genes: folD (F2Q65_09000, A0A5M8FQC8)
  (6R)-5,10-methylene-5,6,7,8-tetrahydrofolate + NADP(+) = (6R)-5,10-methenyltetrahydrofolate + NADPH [RHEA:22812]
  (6R)-5,10-methenyltetrahydrofolate + H2O = (6R)-10-formyltetrahydrofolate + H(+) [RHEA:23700]
